One subsystem of EMBL GEMs Ancylobacter rudongensis CGMCC 1 1761, a genome-scale metabolic model of Ancylobacter rudongensis CGMCC 1 1761: 3 reactions and 2 genes.
The model file names no subsystems; reactions are grouped by the subsystem or pathway that their identifiers have in BiGG, VMH, KEGG or MetaCyc, so a group may be only a fragment of its pathway.

- H+ [extracellular space] + Ribitol [extracellular space] => H+ [cytosol] + Ribitol [cytosol]. Ribitol transport in via proton symporter, no gene assigned.
- Nicotinamide adenine dinucleotide + Ribitol <=> H+ + Nicotinamide adenine dinucleotide - reduced + D-Ribulose in the cytosol. Ribitol dehydrogenase (EC 1.1.1.56), encoded by WP_091441111.1.
- ATP + D-Ribulose => ADP + H+ + D-Ribulose 5-phosphate in the cytosol. RBK Dr (EC 2.7.1.16, 2.7.1.47), encoded by WP_091441110.1.

Genes: WP_091441110.1, WP_091441111.1

Subsystem: Pentose and glucuronate interconversions